FMN biosynthesis in Blyttiomyces helicus

Class: Cofactor biosynthesis. Proteins placed by automatic annotation (unreviewed entries).

Other members. Genes: BDK51DRAFT_17188 (A0A4P9W704)
